Organism: Ignavigranum ruoffiae CPL 242382-20, genome GCF_023195815.2 (Bacilli); 14 of 20 orthologous groups of one pathway present.

- PurF, Glutamine phosphoribosylpyrophosphate amidotransferase (COG0034; EC 2.4.2.14): M0R79_RS04065 (WP_248416324.1, 498 aa)
  5-phospho-beta-D-ribosylamine + L-glutamate + diphosphate = 5-phospho-alpha-D-ribose 1-diphosphate + L-glutamine + H2O
- PurD, Phosphoribosylamine-glycine ligase (COG0151; EC 6.3.4.13): M0R79_RS04085 (WP_092570081.1, 426 aa)
  5-phospho-beta-D-ribosylamine + glycine + ATP = N(1)-(5-phospho-beta-D-ribosyl)glycinamide + ADP + phosphate + H(+)
- PurN, Folate-dependent phosphoribosylglycinamide formyltransferase (COG0299; EC 2.1.2.2): M0R79_RS04075 (WP_248416322.1, 193 aa)
  N(1)-(5-phospho-beta-D-ribosyl)glycinamide + (6R)-10-formyltetrahydrofolate = N(2)-formyl-N(1)-(5-phospho-beta-D-ribosyl)glycinamide + (6S)-5,6,7,8-tetrahydrofolate + H(+)
- PurL1, Phosphoribosylformylglycinamidine (FGAM) synthase, synthetase domain (COG0046; EC 6.3.5.3): M0R79_RS06465 (WP_248415948.1, 741 aa)
  N(2)-formyl-N(1)-(5-phospho-beta-D-ribosyl)glycinamide + L-glutamine + ATP + H2O = 2-formamido-N(1)-(5-O-phospho-beta-D-ribosyl)acetamidine + L-glutamate + ADP + phosphate + H(+)
- PurL2, Phosphoribosylformylglycinamidine (FGAM) synthase, glutamine amidotransferase domain (COG0047; EC 6.3.5.3): M0R79_RS06470 (WP_248415947.1, 225 aa)
  N(2)-formyl-N(1)-(5-phospho-beta-D-ribosyl)glycinamide + L-glutamine + ATP + H2O = 2-formamido-N(1)-(5-O-phospho-beta-D-ribosyl)acetamidine + L-glutamate + ADP + phosphate + H(+)
- PurS, Phosphoribosylformylglycinamidine (FGAM) synthase, PurS subunit (COG1828; EC 6.3.5.3): M0R79_RS06475 (WP_248415946.1, 82 aa)
  N(2)-formyl-N(1)-(5-phospho-beta-D-ribosyl)glycinamide + L-glutamine + ATP + H2O = 2-formamido-N(1)-(5-O-phospho-beta-D-ribosyl)acetamidine + L-glutamate + ADP + phosphate + H(+)
- PurM, Phosphoribosylaminoimidazole (AIR) synthetase (COG0150; EC 6.3.3.1): M0R79_RS04070 (WP_092570087.1, 342 aa)
  2-formamido-N(1)-(5-O-phospho-beta-D-ribosyl)acetamidine + ATP = 5-amino-1-(5-phospho-beta-D-ribosyl)imidazole + ADP + phosphate + H(+)
- PurK, Phosphoribosylaminoimidazole carboxylase (NCAIR synthetase) (COG0026; EC 6.3.4.18): M0R79_RS04095 (WP_248416320.1, 387 aa), M0R79_RS06525 (WP_092570540.1, 380 aa)
  5-amino-1-(5-phospho-beta-D-ribosyl)imidazole + hydrogencarbonate + ATP = 5-carboxyamino-1-(5-phospho-D-ribosyl)imidazole + ADP + phosphate + 2 H(+)
- PurE, Phosphoribosylcarboxyaminoimidazole (NCAIR) mutase (COG0041; EC 5.4.99.18): M0R79_RS04090 (WP_259561113.1, 163 aa)
  5-carboxyamino-1-(5-phospho-D-ribosyl)imidazole + H(+) = 5-amino-1-(5-phospho-D-ribosyl)imidazole-4-carboxylate
- PurC, Phosphoribosylaminoimidazole-succinocarboxamide (SAICAR) synthase (COG0152; EC 6.3.2.6): M0R79_RS04100 (WP_248416318.1, 227 aa)
  5-amino-1-(5-phospho-D-ribosyl)imidazole-4-carboxylate + L-aspartate + ATP = (2S)-2-[5-amino-1-(5-phospho-beta-D-ribosyl)imidazole-4-carboxamido]succinate + ADP + phosphate + 2 H(+)
- PurH, Phosphoribosylaminoimidazolecarboxamide formyltransferase (AICAR transformylase) (COG0138; EC 2.1.2.3): M0R79_RS04080 (WP_092570083.1, 530 aa)
  (6R)-10-formyltetrahydrofolate + 5-amino-1-(5-phospho-beta-D-ribosyl)imidazole-4-carboxamide = 5-formamido-1-(5-phospho-D-ribosyl)imidazole-4-carboxamide + (6S)-5,6,7,8-tetrahydrofolate
- GuaB, IMP dehydrogenase/GMP reductase (COG0516; EC 1.1.1.205): M0R79_RS01255 (WP_092571426.1, 324 aa), M0R79_RS09115 (WP_248416976.1, 492 aa)
  IMP + NAD(+) + H2O = XMP + NADH + H(+)
- GuaA1, GMP synthase, glutamine amidotransferase domain (COG0518; EC 6.3.5.2): M0R79_RS01750 (WP_310795412.1, 515 aa)
  XMP + L-glutamine + ATP + H2O = GMP + L-glutamate + AMP + diphosphate + 2 H(+)
- GuaA2, GMP synthase, PP-ATPase domain/subunit (COG0519; EC 6.3.5.2): M0R79_RS01750 (WP_310795412.1, 515 aa)
  XMP + L-glutamine + ATP + H2O = GMP + L-glutamate + AMP + diphosphate + 2 H(+)
Not found in this genome: PurT (COG0027), PurU (COG0788), PurB (COG0015), PurP (COG1759), PurO (COG3363), PurA (COG0104)

Pathway or system: Purine biosynthesis.
